IMP biosynthesis via salvage pathway in Hydrogenobacter hydrogenophilus

Class: Purine metabolism. Proteins placed by automatic annotation (unreviewed entries).

Sub-pathway: IMP from hypoxanthine
Step 1 of 1: hypoxanthine phosphoribosyltransferase (EC 2.4.2.8). Genes: SAMN06265353_1700 (A0A285P4U1)
  IMP + diphosphate = hypoxanthine + 5-phospho-alpha-D-ribose 1-diphosphate [RHEA:17973]
  GMP + diphosphate = guanine + 5-phospho-alpha-D-ribose 1-diphosphate [RHEA:25424]
